Phytohormone action > ethylene > perception and signal transduction > receptor protein (ETR/ERS)
Trifolium pratense, MapMan bin assignment (PLAZA 5.0)

Identifier: 11.5.2.1
Parent bin: Phytohormone action > ethylene > perception and signal transduction

Genes assigned to this bin (6):
- TPR.G26450
- TPR.G34112
- TPR.G9631
- TPR.G15866
- TPR.G10258
- TPR.G6997
